Organism: Mus musculus (translated from human by orthology)
Evidence: text mining, prediction, high-throughput screens or automatic expansion of pathway diagrams; not curated as such by hand

Text-mined or predicted regulation:
1. Znf263 (Zinc finger protein 263) regulates transcription of [this gene product] [ENCODE-proximal, PAZAR, DoRothEA confidence D; PMID 19887448]
2. Transcription factors without a cited paper, each regulates transcription of [this gene product]: Cebpa, Ctcf, Ets1, Foxa1, Gata3, Hnf4a, Prdm14, Runx1, Stat1, Tfap2c [PAZAR, DoRothEA confidence D]; E2f4 [HOCOMOCO, JASPAR, PAZAR, DoRothEA confidence C]; Elk1 [ReMap, DoRothEA confidence D]; Srf [ENCODE-proximal, ReMap, DoRothEA confidence D]

Target: Homer1
Identifier: Q9Z2Y3
Protein name: Homer protein homolog 1